Protein lipoylation via endogenous pathway in Meleagris gallopavo

Class: Protein modification. Proteins placed by automatic annotation (unreviewed entries).

Sub-pathway: protein N(6)-(lipoyl)lysine from octanoyl-[acyl-carrier-protein]
Step 2 of 2: lipoyl synthase (EC 2.8.1.8). Genes: LIAS (A0A803Y7S4)
  [[Fe-S] cluster scaffold protein carrying a second [4Fe-4S](2+) cluster] + N(6)-octanoyl-L-lysyl-[protein] + 2 oxidized [2Fe-2S]-[ferredoxin] + 2 S-adenosyl-L-methionine + 4 H(+) = [[Fe-S] cluster scaffold protein] + N(6)-[(R)-dihydrolipoyl]-L-lysyl-[protein] + 4 Fe(3+) + 2 hydrogen sulfide + 2 5'-deoxyadenosine + 2 L-methionine + 2 reduced [2Fe-2S]-[ferredoxin] [RHEA:16585]
